L-isoleucine biosynthesis I (from threonine)

Organism: Cannabis sativa Purple Kush
Source: Csativa_pkCyc enzyme list, placed on PMN pathways by enzyme name (computationally predicted pathway/genome database)

Identifier: ILEUSYN-PWY
Pathway class: L-isoleucine Biosynthesis
Part of: superpathway of branched chain amino acid biosynthesis; superpathway of L-isoleucine biosynthesis I; superpathway of isoleucine and valine biosynthesis
Linked pathways: L-threonine -> L-threonine biosynthesis
Evidence in the reference record: experimental

Summary (from the reference record of this pathway):
All three branched-chain amino acids, leucine, isoleucine and valine, are essential amino acids, which human and animals must obtain from their diet. The biosynthesis pathways in plants are largely inferred from microbial pathways. Valine and leucine are both derived from pyruvate. Their biosynthesis shares the same initial steps. On the other hand, isoleucine is derived from threonine. However, the isoleucine biosynthesis pathway is almost parallel to valine biosynthesis, except for its first step which involves a threonine deaminase. These two pathways share four common enzymes, each enzyme has dual substrate specificity. Many steps in the branched-chain amino acid biosynthesis pathways are commercially significant targets for herbicides. They include threonine deaminase, acetolactate synthase, and ketol-acid reductoisomerase. This pathway occurs in plastids.

Reactions in order:
1. L-threonine => (Z)-2-aminobutenoate + H2O (RXN-15122)
   enzyme: threonine deaminase, encoded by PK08549.1
2. (Z)-2-aminobutenoate => 2-iminobutanoate (RXN-15121; spontaneous)
3. 2-iminobutanoate + H2O => 2-oxobutanoate + ammonium (EC 3.5.99.10; RXN-15123; spontaneous)
   follows step 1
4. H+ + pyruvate + 2-oxobutanoate => (S)-2-aceto-2-hydroxybutanoate + CO2 (EC 2.2.1.6; ACETOOHBUTSYN-RXN)
   no enzyme is linked to this step in the database
   follows step 1
5. H+ + (S)-2-aceto-2-hydroxybutanoate + NADPH => (R)-2,3-dihydroxy-3-methylpentanoate + NADP+ (EC 1.1.1.86; ACETOOHBUTREDUCTOISOM-RXN)
   no enzyme is linked to this step in the database
6. (R)-2,3-dihydroxy-3-methylpentanoate => (3S)-3-methyl-2-oxopentanoate + H2O (EC 4.2.1.9; DIHYDROXYMETVALDEHYDRAT-RXN)
   no enzyme is linked to this step in the database
7. L-glutamate + (3S)-3-methyl-2-oxopentanoate => L-isoleucine + 2-oxoglutarate (EC 2.6.1.42; BRANCHED-CHAINAMINOTRANSFERILEU-RXN)
   no enzyme is linked to this step in the database

Genes (1): PK08549.1
